Pathway: Cornified envelope formation - Mugil cephalus (flathead mullet)
KEGG pathway mcep04382
Organism: Mugil cephalus (flathead mullet) (Eukaryotes > Animals > Fishes > other Teleostei)
Projected from a reference pathway through KEGG orthologs, so not all of it need apply to this organism.
Class: Organismal Systems > Development and regeneration

Interactions and regulation (reference wiring, genes placed by orthology):
- Key: -> activation, -| inhibition, => induced expression, =| repressed expression, --- binding, -+- dissociation, ..> indirect effect, -/- lost interaction, ... state change.
- Ultra-long-chain omega-hydroxy fatty acid --- the complex of krt8 group (krt8, krt5, 125000545 [KRT2], si:dkey-222f2.1, 125006827 [KRT2], 125007233 [KRT2], 125017880 [KRT2]) + dsg2.1/125011248 [DSG2]

Genes:
- sptlc1 (124996535): serine palmitoyltransferase [K00654; EC 2.3.1.50]
- sptlc2b (124998855): serine palmitoyltransferase [K00654; EC 2.3.1.50]
- sptlc3 (125018664): serine palmitoyltransferase [K00654; EC 2.3.1.50]
- 125023895: serine palmitoyltransferase [K00654; EC 2.3.1.50]
- ugcg (124996667): ceramide glucosyltransferase [K00720; EC 2.4.1.80]
- gba1 (125017064): lysosomal acid glucosylceramidase [K01201; EC 3.2.1.45]
- furina (125005793): furin (paired basic amino acid cleaving enzyme) A [K01349; EC 3.4.21.75]
- furinb (125014493): furin (paired basic amino acid cleaving enzyme) b isoform X1 [K01349; EC 3.4.21.75]
- capn1a (125018834): calpain 1, (mu/I) large subunit A [K01367; EC 3.4.22.52]
- capn1 (125019929): calpain-1 catalytic subunit [K01367; EC 3.4.22.52]
- 125020749: calpain-2 catalytic subunit-like [K01367; EC 3.4.22.52]
- 125021136: calpain-A-like [K01367; EC 3.4.22.52]
- 125024190: calpain-1 catalytic subunit-like [K01367; EC 3.4.22.52]
- 125024213: calpain-1 catalytic subunit-like [K01367; EC 3.4.22.52]
- blmh (125013960): bleomycin hydrolase [K01372; EC 3.4.22.40]
- padi2 (125006900): protein-arginine deiminase [K01481; EC 3.5.3.15]
- 125000016: histidine ammonia-lyase [K01745; EC 4.3.1.3]
- hal (125014448): histidine ammonia-lyase [K01745; EC 4.3.1.3]
- ppp2r1bb (125013214): serine/threonine-protein phosphatase 2A 65 kDa regulatory subunit A beta isoform [K03456]
- ppp2r2ab (124996820): serine\/threonine-protein phosphatase 2A 55 kDa regulatory subunit B alpha isoform [K04354]
- ppp2r2ca (125001073): protein phosphatase 2, regulatory subunit B, gamma A [K04354]
- 125007931: serine\/threonine-protein phosphatase 2A 55 kDa regulatory subunit B beta isoform isoform X1 [K04354]
- ppp2r2ba (125008196): serine\/threonine-protein phosphatase 2A 55 kDa regulatory subunit B beta isoform isoform X1 [K04354]
- ppp2r2aa (125011876): serine\/threonine-protein phosphatase 2A 55 kDa regulatory subunit B alpha isoform [K04354]
- ppp2r2d (125018693): serine\/threonine-protein phosphatase 2A 55 kDa regulatory subunit B delta isoform [K04354]
- 125008468: serine\/threonine-protein phosphatase 2A catalytic subunit alpha isoform-like [K04382; EC 3.1.3.16]
- 125012809: serine\/threonine-protein phosphatase 2A catalytic subunit beta isoform [K04382; EC 3.1.3.16]
- ppp2cab (125021629): serine/threonine-protein phosphatase 2A catalytic subunit alpha isoform [K04382; EC 3.1.3.16]
- kdsr (125010407): 3-dehydrosphinganine reductase [K04708; EC 1.1.1.102]
- tgm1l1 (125010856): protein-glutamine gamma-glutamyltransferase K [K05619; EC 2.3.2.13]
- abca12 (125017450): uncharacterized protein abca12 [K05646]
- tjp1a (125005994): tight junction protein ZO-1 isoform X1 [K05701]
- tjp1b (125015362): tight junction protein ZO-1 isoform X1 [K05701]
- cldn11b (124995387): claudin-11b [K06087]
- cldn5b (124996165): claudin-5b [K06087]
- cldn23.1 (124997094): claudin 23a [K06087]
- cldni (124997571): claudin I [K06087]
- cldnk (124998210): claudin K [K06087]
- 124998901: claudin-20-like [K06087]
- 125000803: claudin-10-like isoform X1 [K06087]
- cldn10e (125000812): claudin-10 [K06087]
- cldn10d (125000813): claudin-10 [K06087]
- 125000816: claudin-10-like [K06087]
- 125000920: putative claudin-24 [K06087]
- 125001023: claudin-34-like [K06087]
- 125004289: claudin-9-like [K06087]
- cldn19 (125006734): claudin-19 isoform X1 [K06087]
- 125009371: claudin-19 [K06087]
- 125009539: claudin-18-like [K06087]
- 125009586: putative claudin-24 [K06087]
- cldn34a (125009851): claudin-34 [K06087]
- cldn18 (125011091): claudin-18 [K06087]
- cldn1 (125011375): claudin-1 [K06087]
- cldn26 (125011944): putative claudin-24 [K06087]
- cldn5a (125012649): claudin 5a [K06087]
- 125013260: claudin-4-like [K06087]
- 125013261: claudin-4-like [K06087]
- 125013262: claudin-3-like [K06087]
- 125013265: claudin-4-like [K06087]
- 125013266: claudin-4-like [K06087]
- cldn15lb (125013622): claudin 15-like B [K06087]
- 125013643: claudin-17-like [K06087]
- 125013790: claudin-4-like [K06087]
- 125013859: claudin-4-like [K06087]
- cldn8.2 (125013948): claudin-8 [K06087]
- cldn8.1 (125013949): claudin-8 [K06087]
- 125014110: claudin-4-like [K06087]
- 125014177: claudin-3-like [K06087]
- cldn7a (125015559): claudin-7-A [K06087]
- cldn15a (125015747): claudin-15a [K06087]
- cldn12 (125015899): claudin-12 [K06087]
- 125017702: claudin-14-like [K06087]
- cldn10c (125017720): claudin-10 [K06087]
- cldn10l2 (125017756): claudin-10 [K06087]
- 125018249: claudin-10-like isoform X1 [K06087]
- cldn35 (125019827): claudin-4 [K06087]
- 125020687: claudin-4-like [K06087]
- cldn2 (125020755): claudin-2 [K06087]
- cldn7b (125020929): claudin-7-B [K06087]
- 125020993: claudin-4-like [K06087]
- 125020994: claudin-4-like [K06087]
- 125020996: claudin-4-like [K06087]
- 125020997: uncharacterized protein LOC125020997 [K06087]
- 125020998: claudin-like protein ZF-A89 [K06087]
- 125021415: claudin-4-like [K06087]
- 125021423: claudin-4-like [K06087]
- 125021424: claudin-4-like [K06087]
- 125021445: claudin-4-like [K06087]
- 125021457: claudin-4-like [K06087]
- 125021460: claudin-4-like [K06087]
- 125021467: claudin-4-like [K06087]
- 125021603: claudin-4-like [K06087]
- 125021604: claudin-4-like [K06087]
- 125021605: claudin-4-like [K06087]
- 125021610: claudin-4-like [K06087]
- 125021772: claudin-15-like isoform X1 [K06087]
- cldn3c (125021808): claudin 3c [K06087]
- cldn11a (125023413): claudin-11a [K06087]
- 125023557: claudin-20 [K06087]
- cldn23l (125023723): claudin-23 [K06087]
- si:ch73-61d6.3 (125009095): occludin [K06088]
- col4a5 (125006809): collagen alpha-5(IV) chain isoform X1 [K06237]
- 125010227: collagen alpha-5(IV) chain-like [K06237]
- 125010651: collagen alpha-4(IV) chain-like [K06237]
- col4a6 (125010730): collagen alpha-6(IV) chain isoform X1 [K06237]
- col4a3 (125012970): collagen alpha-5(IV) chain [K06237]
- col4a4 (125014171): collagen alpha-4(IV) chain [K06237]
- col4a2 (125017569): collagen alpha-2(IV) chain isoform X1 [K06237]
- col4a1 (125017570): collagen alpha-1(IV) chain [K06237]
- 125010405: laminin, alpha 3/5 [K06240]
- lama5 (125021100): laminin subunit alpha-5 isoform X1 [K06240]
- 125006068: laminin, beta 3 [K06244]
- lamc2 (125010892): laminin subunit gamma-2 [K06246]
- 125010593: integrin alpha-6-like isoform X1 [K06485]
- itga6a (125018242): integrin alpha-6 isoform X1 [K06485]
- itgb4 (125022542): integrin beta-4 isoform X1 [K06525]
- dsg2.1 (125009891): desmoglein-2.1 [K07597]
- 125011248: desmoglein-2-like [K07597]
- col17a1a (125003754): collagen type XVII alpha [K07603]
- si:ch211-243g18.2 (124996277): keratin, type I cytoskeletal 18 [K07604]
- 124997589: keratin, type I cytoskeletal 18-like [K07604]
- 124997653: keratin, type I cytoskeletal 13-like isoform X1 [K07604]
- 124997654: keratin, type I cytoskeletal 13-like [K07604]
- 124997655: keratin, type I cytoskeletal 13-like [K07604]
- 124997656: keratin, type I cytoskeletal 13-like [K07604]
- 124997658: keratin, type I cytoskeletal 13-like [K07604]
- 124997660: keratin, type I cytoskeletal 13-like [K07604]
- krt94 (125000194): keratin 94 [K07604]
- 125001272: keratin, type I cytoskeletal 18-like isoform X1 [K07604]
- 125002949: keratin, type I cytoskeletal 19-like [K07604]
- krt15 (125003656): keratin, type I cytoskeletal 15 [K07604]
- 125003657: keratin, type I cytoskeletal 19-like [K07604]
- krt98 (125003658): keratin 98 [K07604]
- 125004637: keratin, type I cytoskeletal 17-like [K07604]
- 125004776: keratin, type I cytoskeletal 19-like [K07604]
- 125007207: keratin, type I cytoskeletal 18-like [K07604]
- 125010775: keratin, type I cytoskeletal 13-like [K07604]
- krt1-c5 (125011669): keratin, type 1, gene C5 [K07604]
- krt18a.1 (125013959): keratin, type I cytoskeletal 18 [K07604]
- 125000545: intermediate filament protein ON3-like [K07605]
- si:dkey-222f2.1 (125006701): intermediate filament protein ON3 [K07605]
- krt8 (125006799): keratin, type II cytoskeletal 8 [K07605]
- 125006827: intermediate filament protein ON3-like [K07605]
- 125007233: keratin, type II cytoskeletal 8-like [K07605]
- krt5 (125014328): keratin, type II cytoskeletal 5 isoform X1 [K07605]
- 125017880: keratin, type II cytoskeletal 8-like isoform X1 [K07605]
- 125022829: prostasin-like [K08664; EC 3.4.21.-]
- 125022834: prostasin-like [K08664; EC 3.4.21.-]
- 125022838: prostasin-like [K08664; EC 3.4.21.-]
- 125009082: suppressor of tumorigenicity 14 protein homolog [K08670; EC 3.4.21.109]
- st14a (125014048): ST14 transmembrane serine protease matriptase A [K08670; EC 3.4.21.109]
- st14 (125015950): suppressor of tumorigenicity 14 protein homolog [K08670; EC 3.4.21.109]
- pcsk6 (125005115): proprotein convertase subtilisin\/kexin type 6 [K08672; EC 3.4.21.-]
- ephx2 (125000650): bifunctional epoxide hydrolase 2 [K08726; EC 3.3.2.10, 3.1.3.76]
- slc27a4 (124996422): long-chain fatty acid transport protein 4 [K08745; EC 6.2.1.-]
- slc27a1a (124997618): long-chain fatty acid transport protein 1A [K08745; EC 6.2.1.-]
- 125000945: long-chain fatty acid transport protein 1-like [K08745; EC 6.2.1.-]
- 124997912: junction plakoglobin-like isoform X1 [K10056]
- jupa (125004594): junction plakoglobin A [K10056]
- elovl1b (125009299): elongation of very long chain fatty acids protein 1B [K10247; EC 2.3.1.199]
- elovl1a (125011303): elongation of very long chain fatty acids protein 1A [K10247; EC 2.3.1.199]
- 124999388: elongation of very long chain fatty acids protein 4 [K10249; EC 2.3.1.199]
- elovl8b (125009325): ELOVL fatty acid elongase 8b [K10249; EC 2.3.1.199]
- elovl8a (125010800): ELOVL fatty acid elongase 8a [K10249; EC 2.3.1.199]
- elovl4a (125016463): elongation of very long chain fatty acids protein 4A [K10249; EC 2.3.1.199]
- dspa (125010335): desmoplakin isoform X1 [K10381]
- dst (125019251): dystonin [K10382]
- 124997798: envoplakin [K10383]
- evpla (125004606): envoplakin [K10383]
- ppl (124997917): periplakin [K10386]
- pkp1b (125007130): plakophilin 1 [K10387]
- pkp1a (125011642): plakophilin 1 [K10387]
- 125015961: plectin [K10388]
- pleca (125019476): plectin [K10388]
- ppp2r3b (125017411): serine\/threonine-protein phosphatase 2A regulatory subunit B'' subunit beta isoform X1 [K11583]
- ppp2r3c (125023202): serine\/threonine-protein phosphatase 2A regulatory subunit B'' subunit gamma [K11583]
- 125023582: serine\/threonine-protein phosphatase 2A regulatory subunit B'' subunit alpha-like [K11583]
- ppp2r5cb (124998919): protein phosphatase 2, regulatory subunit B', gamma b isoform X1 [K11584]
- ppp2r5a (124998992): serine/threonine-protein phosphatase 2A 56 kDa regulatory subunit alpha isoform isoform X1 [K11584]
- ppp2r5b (125008041): serine/threonine-protein phosphatase 2A 56 kDa regulatory subunit beta isoform [K11584]
- ppp2r5d (125018788): serine/threonine-protein phosphatase 2A 56 kDa regulatory subunit delta isoform isoform X1 [K11584]
- ppp2r5ca (125023392): serine/threonine-protein phosphatase 2A 56 kDa regulatory subunit gamma isoform isoform X1 [K11584]
- ppp2r5eb (125023491): protein phosphatase 2, regulatory subunit B', epsilon isoform X1 [K11584]
- pkp2 (124999898): plakophilin 2 [K12642]
- abhd5a (125016108): 1-acylglycerol-3-phosphate O-acyltransferase ABHD5 isoform X1 [K13699; EC 2.3.1.51]
- 125020051: 1-acylglycerol-3-phosphate O-acyltransferase ABHD5-like [K13699; EC 2.3.1.51]
- col7a1 (125006965): collagen type VII alpha [K16628]
- gba2 (125013620): non-lysosomal glucosylceramidase [K17108; EC 3.2.1.45]
- s100a10b (125016853): protein S100-A10b [K17274]
- s100a10a (125019424): protein S100-A10a [K17274]
- 124999077: hydroperoxide isomerase ALOXE3-like [K18684; EC 4.2.1.152, 5.4.4.7]
- 124999079: hydroperoxide isomerase ALOXE3-like [K18684; EC 4.2.1.152, 5.4.4.7]
- s100t (125016418): protein S100-A1 [K23758]
- s100a1 (125017002): protein S100-A1 [K23758]
- s100s (125020031): protein S100-A1 [K23758]
- 125020032: protein S100-A4 [K23761]
- 125015925: protein S100-A11/13 [K23765]
- s100a11 (125020146): protein S100-A11/13 [K23765]
- si:ch211-105c13.3 (125015924): protein S100-A16 [K23768]
- s100u (125019958): protein S100-A16 [K23768]
- cers3a (125005721): very-long-chain ceramide synthase / ultra-long-chain ceramide synthase [K24622; EC 2.3.1.297, 2.3.1.298]
- cers3b (125014337): very-long-chain ceramide synthase / ultra-long-chain ceramide synthase [K24622; EC 2.3.1.297, 2.3.1.298]
- kaznb (125006817): kazrin [K28344]
- kazna (125010833): kazrin [K28344]
- 125005591: plakophilin 3 [K28841]
- pkp3a (125014717): plakophilin 3 [K28841]
